Organism: Mus musculus (translated from human by orthology)
Evidence: text mining, prediction, high-throughput screens or automatic expansion of pathway diagrams; not curated as such by hand

Text-mined or predicted regulation:
- Transcription factors without a cited paper, each regulates transcription of [this gene product]: Egr1 [PAZAR, DoRothEA confidence D]

Target: Or5v1b
Identifier: Q7TRK1